Pathway: Cyanoamino acid metabolism - Vibrio cidicii
KEGG pathway vcid00460
Organism: Vibrio cidicii (Prokaryotes > Bacteria > other Gammaproteobacteria > Vibrio)
Genes are placed on KEGG's reference pathway by orthology. The organism may not use every step.
Only part of this genome's gene assignments is listed here.
Class: Metabolism > Metabolism of other amino acids

Reactions
- L-Asparagine => L-Aspartate. L-Asparagine + H2O <=> L-Aspartate + Ammonia (R00485, EC 3.5.1.1). Catalysed by L-asparaginase: ansA (ACSEYT_04475).
